DCAR_010791 targets
Daucus carota, PlantRegMap

Method: promoter scan with the factor's binding motif, no further support

Genes with the motif in their promoter (1040):
DCAR_013114 DCAR_006089 DCAR_025681 DCAR_001463 DCAR_029140 DCAR_023020 DCAR_007284 DCAR_009178 DCAR_025333 DCAR_031045 DCAR_023604 DCAR_007382 DCAR_025334 DCAR_015873 DCAR_008464 DCAR_028918 DCAR_010840 DCAR_013942 DCAR_021269 DCAR_016077 DCAR_002940 DCAR_009584 DCAR_014191 DCAR_018752 DCAR_011260
DCAR_016190 DCAR_020850 DCAR_004792 DCAR_002417 DCAR_027694 DCAR_006683 DCAR_001610 DCAR_006474 DCAR_005579 DCAR_011948 DCAR_007593 DCAR_006308 DCAR_012434 DCAR_012639 DCAR_025222 DCAR_006908 DCAR_008327 DCAR_017085 DCAR_031939 DCAR_028641 DCAR_001842 DCAR_022763 DCAR_002545 DCAR_026976 DCAR_014011
DCAR_029248 DCAR_020089 DCAR_030641 DCAR_007306 DCAR_025079 DCAR_028364 DCAR_029670 DCAR_031771 DCAR_014014 DCAR_000940 DCAR_016169 DCAR_003028 DCAR_015457 DCAR_003884 DCAR_015983 DCAR_028235 DCAR_021235 DCAR_005003 DCAR_006332 DCAR_012849 DCAR_013787 DCAR_028025 DCAR_021069 DCAR_014209 DCAR_004286
DCAR_027871 DCAR_016508 DCAR_001157 DCAR_029125 DCAR_002729 DCAR_012761 DCAR_011318 DCAR_026576 DCAR_031216 DCAR_030415 DCAR_024725 DCAR_029182 DCAR_013889 DCAR_026715 DCAR_023882 DCAR_019558 DCAR_030617 DCAR_021971 DCAR_022264 DCAR_024222 DCAR_028961 DCAR_006331 DCAR_030502 DCAR_028985 DCAR_028441
DCAR_021414 DCAR_029249 DCAR_019588 DCAR_017114 DCAR_013226 DCAR_014155 DCAR_003531 DCAR_006654 DCAR_017933 DCAR_009529 DCAR_026833 DCAR_015298 DCAR_000879 DCAR_002415 DCAR_007811 DCAR_002000 DCAR_030924 DCAR_016231 DCAR_009657 DCAR_020059 DCAR_032060 DCAR_021939 DCAR_011563 DCAR_005755 DCAR_006293
DCAR_027364 DCAR_030994 DCAR_023540 DCAR_022904 DCAR_024456 DCAR_019676 DCAR_011507 DCAR_021366 DCAR_016019 DCAR_029928 DCAR_031190 DCAR_000575 DCAR_028257 DCAR_007053 DCAR_027484 DCAR_007242 DCAR_013500 DCAR_001395 DCAR_030822 DCAR_029110 DCAR_005567 DCAR_025435 DCAR_020369 DCAR_009479 DCAR_025617
DCAR_019654 DCAR_014490 DCAR_015853 DCAR_031721 DCAR_010000 DCAR_010673 DCAR_029245 DCAR_014123 DCAR_018516 DCAR_023996 DCAR_021011 DCAR_004435 DCAR_031189 DCAR_012960 DCAR_030373 DCAR_010551 DCAR_030230 DCAR_025101 DCAR_029348 DCAR_020693 DCAR_032003 DCAR_006771 DCAR_014215 DCAR_005602 DCAR_014440
DCAR_009261 DCAR_018291 DCAR_003670 DCAR_014622 DCAR_016770 DCAR_002654 DCAR_026253 DCAR_023248 DCAR_002813 DCAR_015315 DCAR_021405 DCAR_008651 DCAR_016722 DCAR_011353 DCAR_026424 DCAR_025491 DCAR_012078 DCAR_004363 DCAR_025655 DCAR_004409 DCAR_008318 DCAR_007951 DCAR_015716 DCAR_019452 DCAR_021783
DCAR_029848 DCAR_021972 DCAR_015899 DCAR_019825 DCAR_016140 DCAR_017095 DCAR_020555 DCAR_000626 DCAR_021825 DCAR_032178 DCAR_028885 DCAR_008610 DCAR_022305 DCAR_012937 DCAR_010026 DCAR_016307 DCAR_022468 DCAR_017647 DCAR_010910 DCAR_000804 DCAR_006353 DCAR_020601 DCAR_018671 DCAR_009832 DCAR_029692
DCAR_015898 DCAR_022427 DCAR_010190 DCAR_017452 DCAR_012167 DCAR_023140 DCAR_017172 DCAR_013179 DCAR_014314 DCAR_008206 DCAR_026056 DCAR_027724 DCAR_028621 DCAR_009785 DCAR_018815 DCAR_025046 DCAR_010871 DCAR_032445 DCAR_003159 DCAR_022911 DCAR_020364 DCAR_021137 DCAR_001247 DCAR_015826 DCAR_005970
DCAR_023926 DCAR_031974 DCAR_031235 DCAR_019768 DCAR_003544 DCAR_008402 DCAR_009127 DCAR_028940 DCAR_012769 DCAR_004076 DCAR_031070 DCAR_002982 DCAR_030830 DCAR_006381 DCAR_032239 DCAR_003027 DCAR_022665 DCAR_021009 DCAR_004268 DCAR_015057 DCAR_022333 DCAR_010233 DCAR_017756 DCAR_013809 DCAR_025995
DCAR_006961 DCAR_018199 DCAR_023367 DCAR_008938 DCAR_014267 DCAR_002424 DCAR_024029 DCAR_012713 DCAR_029209 DCAR_018183 DCAR_027310 DCAR_029272 DCAR_020402 DCAR_028082 DCAR_028602 DCAR_000305 DCAR_018741 DCAR_004586 DCAR_003129 DCAR_025447 DCAR_009237 DCAR_005143 DCAR_002401 DCAR_009643 DCAR_022092
DCAR_000952 DCAR_024597 DCAR_002155 DCAR_031418 DCAR_012712 DCAR_010171 DCAR_023537 DCAR_007325 DCAR_028186 DCAR_030714 DCAR_027463 DCAR_005023 DCAR_025446 DCAR_001225 DCAR_020331 DCAR_001666 DCAR_013965 DCAR_011354 DCAR_026111 DCAR_020550 DCAR_023683 DCAR_018736 DCAR_002439 DCAR_022081 DCAR_001630
DCAR_001976 DCAR_029571 DCAR_011672 DCAR_012164 DCAR_004800 DCAR_010594 DCAR_029753 DCAR_017709 DCAR_029950 DCAR_018319 DCAR_014742 DCAR_008515 DCAR_030520 DCAR_004755 DCAR_015388 DCAR_013860 DCAR_016092 DCAR_016998 DCAR_003496 DCAR_018604 DCAR_029983 DCAR_028911 DCAR_025470 DCAR_005484 DCAR_004291
DCAR_004702 DCAR_019389 DCAR_008519 DCAR_003164 DCAR_018834 DCAR_014979 DCAR_030209 DCAR_014676 DCAR_006425 DCAR_016154 DCAR_026214 DCAR_009441 DCAR_020267 DCAR_028958 DCAR_001231 DCAR_025024 DCAR_020878 DCAR_008235 DCAR_021481 DCAR_003591 DCAR_032091 DCAR_011281 DCAR_014727 DCAR_002983 DCAR_024452
DCAR_023365 DCAR_022512 DCAR_023776 DCAR_025029 DCAR_010771 DCAR_008778 DCAR_008150 DCAR_032385 DCAR_029803 DCAR_001266 DCAR_009569 DCAR_001656 DCAR_030146 DCAR_011259 DCAR_018647 DCAR_014916 DCAR_004117 DCAR_002037 DCAR_029073 DCAR_004370 DCAR_010027 DCAR_031935 DCAR_028543 DCAR_030164 DCAR_030853
DCAR_029237 DCAR_016495 DCAR_001531 DCAR_003964 DCAR_032354 DCAR_012586 DCAR_001544 DCAR_019442 DCAR_031990 DCAR_028203 DCAR_017246 DCAR_023383 DCAR_001785 DCAR_009100 DCAR_019574 DCAR_017621 DCAR_003704 DCAR_015125 DCAR_027998 DCAR_023897 DCAR_022504 DCAR_019740 DCAR_016244 DCAR_019491 DCAR_021911
DCAR_018181 DCAR_031565 DCAR_025924 DCAR_014532 DCAR_008114 DCAR_003611 DCAR_013304 DCAR_013054 DCAR_011397 DCAR_018746 DCAR_002901 DCAR_003862 DCAR_007095 DCAR_008672 DCAR_002125 DCAR_023225 DCAR_030845 DCAR_010716 DCAR_026437 DCAR_019778 DCAR_014886 DCAR_014582 DCAR_003274 DCAR_015423 DCAR_003338
DCAR_011788 DCAR_007526 DCAR_008935 DCAR_022233 DCAR_012611 DCAR_017229 DCAR_029004 DCAR_018973 DCAR_025064 DCAR_013788 DCAR_016904 DCAR_007056 DCAR_002895 DCAR_006465 DCAR_028957 DCAR_005490 DCAR_020475 DCAR_018738 DCAR_021212 DCAR_006650 DCAR_000910 DCAR_013207 DCAR_026075 DCAR_025190 DCAR_014649
DCAR_001999 DCAR_026134 DCAR_025255 DCAR_001979 DCAR_018415 DCAR_023015 DCAR_015436 DCAR_012070 DCAR_018823 DCAR_000720 DCAR_005418 DCAR_001986 DCAR_022366 DCAR_007334 DCAR_021487 DCAR_030624 DCAR_020592 DCAR_020804 DCAR_031570 DCAR_013256 DCAR_026470 DCAR_008874 DCAR_027511 DCAR_018839 DCAR_024581
DCAR_018468 DCAR_029998 DCAR_022265 DCAR_012696 DCAR_024461 DCAR_029396 DCAR_006817 DCAR_029583 DCAR_011189 DCAR_011390 DCAR_027877 DCAR_007003 DCAR_016157 DCAR_010229 DCAR_021571 DCAR_007295 DCAR_010855 DCAR_029052 DCAR_016333 DCAR_022803 DCAR_003115 DCAR_005799 DCAR_010104 DCAR_030744 DCAR_022913
DCAR_026408 DCAR_027755 DCAR_006667 DCAR_022996 DCAR_015799 DCAR_022740 DCAR_026163 DCAR_015314 DCAR_024343 DCAR_024401 DCAR_014904 DCAR_023739 DCAR_008310 DCAR_006859 DCAR_009766 DCAR_021283 DCAR_016709 DCAR_003513 DCAR_004634 DCAR_004380 DCAR_007045 DCAR_007362 DCAR_027709 DCAR_026796 DCAR_003286
DCAR_031433 DCAR_024830 DCAR_019292 DCAR_017654 DCAR_008862 DCAR_000376 DCAR_030903 DCAR_016799 DCAR_002182 DCAR_000625 DCAR_005224 DCAR_012413 DCAR_005957 DCAR_015650 DCAR_016151 DCAR_008162 DCAR_014939 DCAR_009387 DCAR_010734 DCAR_007579 DCAR_027267 DCAR_026041 DCAR_022455 DCAR_002216 DCAR_021349
DCAR_023587 DCAR_020225 DCAR_008266 DCAR_029710 DCAR_023051 DCAR_018119 DCAR_000734 DCAR_007727 DCAR_014427 DCAR_025703 DCAR_025152 DCAR_005464 DCAR_030704 DCAR_011173 DCAR_030485 DCAR_019376 DCAR_019789 DCAR_006843 DCAR_022404 DCAR_026736 DCAR_008291 DCAR_006904 DCAR_024110 DCAR_031765 DCAR_028655
DCAR_016404 DCAR_018465 DCAR_028915 DCAR_025121 DCAR_009891 DCAR_029953 DCAR_028034 DCAR_018409 DCAR_009630 DCAR_013440 DCAR_017450 DCAR_031543 DCAR_026752 DCAR_024480 DCAR_031777 DCAR_009655 DCAR_019839 DCAR_025402 DCAR_028777 DCAR_023806 DCAR_005154 DCAR_031742 DCAR_020179 DCAR_007953 DCAR_027765
DCAR_005931 DCAR_029467 DCAR_010528 DCAR_027099 DCAR_025078 DCAR_024840 DCAR_014347 DCAR_002005 DCAR_018584 DCAR_001898 DCAR_029192 DCAR_005522 DCAR_019915 DCAR_020955 DCAR_029705 DCAR_018672 DCAR_017335 DCAR_017655 DCAR_002756 DCAR_019546 DCAR_023110 DCAR_009165 DCAR_013194 DCAR_031904 DCAR_019345
DCAR_003081 DCAR_025550 DCAR_020868 DCAR_025945 DCAR_009710 DCAR_014304 DCAR_012435 DCAR_024457 DCAR_028109 DCAR_019081 DCAR_016162 DCAR_012123 DCAR_004697 DCAR_010732 DCAR_030537 DCAR_027351 DCAR_002256 DCAR_007094 DCAR_011686 DCAR_009548 DCAR_006576 DCAR_019765 DCAR_008810 DCAR_007530 DCAR_021037
DCAR_012468 DCAR_017783 DCAR_013159 DCAR_010665 DCAR_004044 DCAR_004583 DCAR_023062 DCAR_032437 DCAR_015556 DCAR_016524 DCAR_007939 DCAR_010675 DCAR_000836 DCAR_018260 DCAR_013863 DCAR_009107 DCAR_017680 DCAR_009806 DCAR_012013 DCAR_006508 DCAR_009086 DCAR_011450 DCAR_014713 DCAR_010112 DCAR_014283
DCAR_018235 DCAR_012708 DCAR_031610 DCAR_004156 DCAR_029239 DCAR_016349 DCAR_018805 DCAR_018478 DCAR_002728 DCAR_005457 DCAR_001481 DCAR_030713 DCAR_012892 DCAR_014744 DCAR_028206 DCAR_029305 DCAR_027596 DCAR_014135 DCAR_021325 DCAR_013476 DCAR_007330 DCAR_015296 DCAR_002113 DCAR_012772 DCAR_012770
DCAR_021806 DCAR_018294 DCAR_023628 DCAR_016801 DCAR_027774 DCAR_013237 DCAR_001978 DCAR_006426 DCAR_030156 DCAR_001920 DCAR_013238 DCAR_025365 DCAR_020031 DCAR_028780 DCAR_022022 DCAR_016211 DCAR_016310 DCAR_013843 DCAR_013884 DCAR_032028 DCAR_012975 DCAR_014476 DCAR_025361 DCAR_004196 DCAR_031595
DCAR_002640 DCAR_017665 DCAR_003943 DCAR_008016 DCAR_002612 DCAR_002739 DCAR_032432 DCAR_022909 DCAR_031051 DCAR_009760 DCAR_003992 DCAR_024733 DCAR_018435 DCAR_007415 DCAR_008596 DCAR_011054 DCAR_002550 DCAR_014320 DCAR_002633 DCAR_031349 DCAR_018545 DCAR_024604 DCAR_015299 DCAR_030716 DCAR_019217
DCAR_023371 DCAR_025853 DCAR_013814 DCAR_027095 DCAR_025535 DCAR_022046 DCAR_019204 DCAR_008036 DCAR_019868 DCAR_021951 DCAR_010115 DCAR_028847 DCAR_017388 DCAR_006586 DCAR_017210 DCAR_002965 DCAR_020403 DCAR_010482 DCAR_022691 DCAR_026026 DCAR_014398 DCAR_015979 DCAR_001817 DCAR_026627 DCAR_025081
DCAR_023761 DCAR_014442 DCAR_023735 DCAR_015326 DCAR_027507 DCAR_008525 DCAR_015969 DCAR_003845 DCAR_017697 DCAR_022628 DCAR_018426 DCAR_005808 DCAR_029208 DCAR_006306 DCAR_003514 DCAR_019372 DCAR_016484 DCAR_009752 DCAR_023209 DCAR_025110 DCAR_017169 DCAR_026055 DCAR_024344 DCAR_025752 DCAR_017162
DCAR_015362 DCAR_014700 DCAR_026356 DCAR_012486 DCAR_003419 DCAR_001989 DCAR_019047 DCAR_008861 DCAR_029307 DCAR_022789 DCAR_021448 DCAR_016332 DCAR_030503 DCAR_022270 DCAR_012269 DCAR_017995 DCAR_017571 DCAR_000787 DCAR_026926 DCAR_000944 DCAR_022258 DCAR_028916 DCAR_005850 DCAR_009106 DCAR_014731
DCAR_027236 DCAR_001746 DCAR_006848 DCAR_028672 DCAR_017220 DCAR_017625 DCAR_005909 DCAR_011170 DCAR_011821 DCAR_000593 DCAR_013521 DCAR_016646 DCAR_020586 DCAR_023729 DCAR_009769 DCAR_003303 DCAR_030040 DCAR_031156 DCAR_021664 DCAR_009672 DCAR_016839 DCAR_032025 DCAR_028582 DCAR_021305 DCAR_012051
DCAR_030127 DCAR_029054 DCAR_021243 DCAR_012807 DCAR_009119 DCAR_010803 DCAR_002924 DCAR_020348 DCAR_030997 DCAR_018554 DCAR_007245 DCAR_011382 DCAR_007771 DCAR_017038 DCAR_012427 DCAR_023154 DCAR_030414 DCAR_013994 DCAR_019635 DCAR_009850 DCAR_001125 DCAR_007414 DCAR_019207 DCAR_013674 DCAR_023061
DCAR_010568 DCAR_007568 DCAR_004989 DCAR_027474 DCAR_001508 DCAR_010752 DCAR_012007 DCAR_017473 DCAR_012268 DCAR_014641 DCAR_014018 DCAR_008590 DCAR_030758 DCAR_009939 DCAR_014896 DCAR_031338 DCAR_021464 DCAR_007075 DCAR_029926 DCAR_016308 DCAR_019196 DCAR_025389 DCAR_027118 DCAR_008824 DCAR_008707
DCAR_025370 DCAR_012419 DCAR_030253 DCAR_018201 DCAR_019923 DCAR_013687 DCAR_014337 DCAR_001234 DCAR_029770 DCAR_028699 DCAR_031790 DCAR_030949 DCAR_022050 DCAR_031925 DCAR_001158 DCAR_015341 DCAR_030120 DCAR_003019 DCAR_031493 DCAR_010047 DCAR_024888 DCAR_003725 DCAR_028366 DCAR_007375 DCAR_020053
DCAR_009386 DCAR_026636 DCAR_014533 DCAR_009315 DCAR_024413 DCAR_023881 DCAR_016907 DCAR_021067 DCAR_022809 DCAR_028898 DCAR_004719 DCAR_010553 DCAR_016243 DCAR_025859 DCAR_030973 DCAR_000829 DCAR_031213 DCAR_001175 DCAR_031656 DCAR_030020 DCAR_006726 DCAR_014020 DCAR_008304 DCAR_027699 DCAR_002871
DCAR_029847 DCAR_005455 DCAR_010031 DCAR_032090 DCAR_024722 DCAR_011632 DCAR_010679 DCAR_012415 DCAR_010555 DCAR_012991 DCAR_010841 DCAR_010936 DCAR_012414 DCAR_013607 DCAR_015181 DCAR_010299 DCAR_021821 DCAR_021299 DCAR_008758 DCAR_016456 DCAR_005805 DCAR_011650 DCAR_008020 DCAR_000645 DCAR_008097
DCAR_019365 DCAR_028711 DCAR_018498 DCAR_003613 DCAR_024739 DCAR_030082 DCAR_028536 DCAR_017752 DCAR_019236 DCAR_008786 DCAR_029489 DCAR_016187 DCAR_029043 DCAR_028555 DCAR_014501 DCAR_018045 DCAR_025494 DCAR_017946 DCAR_009238 DCAR_020633 DCAR_030307 DCAR_029330 DCAR_008974 DCAR_012332 DCAR_004126
DCAR_029507 DCAR_026847 DCAR_023404 DCAR_008234 DCAR_023795 DCAR_019369 DCAR_027762 DCAR_005322 DCAR_016827 DCAR_028771 DCAR_021986 DCAR_015178 DCAR_015409 DCAR_011584 DCAR_007179
